Fatty acid biosynthesis in Dethiobacter alkaliphilus AHT 1

Class: Lipid metabolism. Proteins placed by automatic annotation (unreviewed entries).

Member: beta-ketoacyl-[acyl-carrier-protein] synthase III (EC 2.3.1.180). Genes: fabH (DealDRAFT_3112, C0GKV3)
  malonyl-[ACP] + acetyl-CoA + H(+) = 3-oxobutanoyl-[ACP] + CO2 + CoA [RHEA:12080]
Member: beta-ketoacyl-[acyl-carrier-protein] synthase III (EC 2.3.1.180); branched-chain beta-ketoacyl-[acyl-carrier-protein] synthase (EC 2.3.1.300). Genes: fabH (DealDRAFT_1964, C0GHK5)
  malonyl-[ACP] + acetyl-CoA + H(+) = 3-oxobutanoyl-[ACP] + CO2 + CoA [RHEA:12080]
  2-methylpropanoyl-CoA + malonyl-[ACP] + H(+) = 4-methyl-3-oxopentanoyl-[ACP] + CO2 + CoA [RHEA:42268]
  3-methylbutanoyl-CoA + malonyl-[ACP] + H(+) = 5-methyl-3-oxohexanoyl-[ACP] + CO2 + CoA [RHEA:42272]
  (2S)-2-methylbutanoyl-CoA + malonyl-[ACP] + H(+) = (4S)-4-methyl-3-oxohexanoyl-[ACP] + CO2 + CoA [RHEA:42276]
Member: 3-oxoacyl-[acyl-carrier-protein] reductase (EC 1.1.1.100). Genes: DealDRAFT_0418 (C0GD59), DealDRAFT_1967 (C0GHK8)
  a (3R)-hydroxyacyl-[ACP] + NADP(+) = a 3-oxoacyl-[ACP] + NADPH + H(+) [RHEA:17397]
Member: beta-ketoacyl-[acyl-carrier-protein] synthase I (EC 2.3.1.41); beta-ketoacyl-[acyl-carrier-protein] synthase II (EC 2.3.1.179). Genes: DealDRAFT_1969 (C0GHL0)
  a fatty acyl-[ACP] + malonyl-[ACP] + H(+) = a 3-oxoacyl-[ACP] + holo-[ACP] + CO2 [RHEA:22836]
  (9Z)-hexadecenoyl-[ACP] + malonyl-[ACP] + H(+) = 3-oxo-(11Z)-octadecenoyl-[ACP] + holo-[ACP] + CO2 [RHEA:55040]
Other members. Genes: acpP (DealDRAFT_1968, C0GHK9)
